One subsystem of EMBL GEMs Acinetobacter soli GFJ2, a genome-scale metabolic model of Acinetobacter soli GFJ2: 3 reactions and 2 genes.
The model file names no subsystems; reactions are grouped by the subsystem or pathway that their identifiers have in BiGG, VMH, KEGG or MetaCyc, so a group may be only a fragment of its pathway.

- ATP + (R)-Glycerate -> 3-Phospho-D-glycerate + ADP + H+ in the cytosol. Glycerate kinase (EC 2.7.1.31), encoded by WP_076031958.1.
- Glyoxylate + H+ + NADH -> Glycolate + NAD+ in the cytosol. Glycolate dehydrogenase (NAD) (EC 1.1.1.79), encoded by WP_076032715.1.
- Glyoxylate + H+ + NADPH -> Glycolate + NADP+ in the cytosol. Glycolate dehydrogenase (NADP) (EC 1.1.1.79), encoded by WP_076032715.1.

Subsystem: Glyoxylate Metabolism